A KEGG organism pathway
Organism: Bos javanicus (banteng) (Eukaryotes > Animals > Mammals > Artiodactyla)
Derived from the reference map by orthology, which does not show that the pathway is active here.
Only part of this genome's gene assignments is listed here.

Reaction sequence 1:
1) Palmitoyl-CoA => trans-Hexadec-2-enoyl-CoA. Palmitoyl-CoA + FAD <=> trans-Hexadec-2-enoyl-CoA + FADH2 (R01279, EC 1.3.3.6, 1.3.8.7, 1.3.8.9). Catalysed by acyl-CoA oxidase: ACOX1 (133232854), ACOX3 (133249912); acyl-CoA dehydrogenase: ACADM (133244409); very long chain acyl-CoA dehydrogenase: ACADVL (133232042).
2) trans-Hexadec-2-enoyl-CoA <=> (S)-3-Hydroxyhexadecanoyl-CoA. (S)-3-Hydroxyhexadecanoyl-CoA <=> trans-Hexadec-2-enoyl-CoA + H2O (R04738, EC 4.2.1.17). Catalysed by enoyl-CoA hydratase / 3-hydroxyacyl-CoA dehydrogenase / 3,2-trans-enoyl-CoA isomerase: EHHADH (133245948); enoyl-CoA hydratase / long-chain 3-hydroxyacyl-CoA dehydrogenase: HADHA (133257330).
3) (S)-3-Hydroxyhexadecanoyl-CoA <=> 3-Oxopalmitoyl-CoA. (S)-3-Hydroxyhexadecanoyl-CoA + NAD+ <=> 3-Oxopalmitoyl-CoA + NADH + H+ (R04737, EC 1.1.1.211, 1.1.1.35). Catalysed by 3-hydroxyacyl-CoA dehydrogenase: HADH (133249278); enoyl-CoA hydratase / 3-hydroxyacyl-CoA dehydrogenase / 3,2-trans-enoyl-CoA isomerase: EHHADH; enoyl-CoA hydratase / long-chain 3-hydroxyacyl-CoA dehydrogenase: HADHA.
4) 3-Oxopalmitoyl-CoA <=> Tetradecanoyl-CoA + Acetyl-CoA. Tetradecanoyl-CoA + Acetyl-CoA <=> CoA + 3-Oxopalmitoyl-CoA (R03991, EC 2.3.1.16). Catalysed by acetyl-CoA acyltransferase 1: ACAA1 (133235060).
5) Tetradecanoyl-CoA => trans-Tetradec-2-enoyl-CoA. Tetradecanoyl-CoA + FAD <=> trans-Tetradec-2-enoyl-CoA + FADH2 (R03990, EC 1.3.3.6, 1.3.8.7, 1.3.8.9). Catalysed by acyl-CoA oxidase: ACOX1, ACOX3; acyl-CoA dehydrogenase: ACADM; very long chain acyl-CoA dehydrogenase: ACADVL.
6) trans-Tetradec-2-enoyl-CoA <=> (S)-3-Hydroxytetradecanoyl-CoA. (S)-3-Hydroxytetradecanoyl-CoA <=> trans-Tetradec-2-enoyl-CoA + H2O (R04740, EC 4.2.1.17). Catalysed by enoyl-CoA hydratase / 3-hydroxyacyl-CoA dehydrogenase / 3,2-trans-enoyl-CoA isomerase: EHHADH; enoyl-CoA hydratase / long-chain 3-hydroxyacyl-CoA dehydrogenase: HADHA.
7) (S)-3-Hydroxytetradecanoyl-CoA <=> 3-Oxotetradecanoyl-CoA. (S)-3-Hydroxytetradecanoyl-CoA + NAD+ <=> 3-Oxotetradecanoyl-CoA + NADH (R04739, EC 1.1.1.211, 1.1.1.35). Catalysed by 3-hydroxyacyl-CoA dehydrogenase: HADH; enoyl-CoA hydratase / 3-hydroxyacyl-CoA dehydrogenase / 3,2-trans-enoyl-CoA isomerase: EHHADH; enoyl-CoA hydratase / long-chain 3-hydroxyacyl-CoA dehydrogenase: HADHA.
8) 3-Oxotetradecanoyl-CoA <=> Lauroyl-CoA + Acetyl-CoA. Lauroyl-CoA + Acetyl-CoA <=> CoA + 3-Oxotetradecanoyl-CoA (R03858, EC 2.3.1.16). Catalysed by acetyl-CoA acyltransferase 1: ACAA1.
9) Lauroyl-CoA => 2-trans-Dodecenoyl-CoA. Lauroyl-CoA + FAD <=> 2-trans-Dodecenoyl-CoA + FADH2 (R03857, EC 1.3.3.6, 1.3.8.7). Catalysed by acyl-CoA oxidase: ACOX1, ACOX3; acyl-CoA dehydrogenase: ACADM.
10) 2-trans-Dodecenoyl-CoA <=> (S)-3-Hydroxydodecanoyl-CoA. (S)-3-Hydroxydodecanoyl-CoA <=> 2-trans-Dodecenoyl-CoA + H2O (R04170, EC 4.2.1.17). Catalysed by enoyl-CoA hydratase / 3-hydroxyacyl-CoA dehydrogenase / 3,2-trans-enoyl-CoA isomerase: EHHADH; enoyl-CoA hydratase / long-chain 3-hydroxyacyl-CoA dehydrogenase: HADHA.
11) (S)-3-Hydroxydodecanoyl-CoA <=> 3-Oxododecanoyl-CoA. (S)-3-Hydroxydodecanoyl-CoA + NAD+ <=> 3-Oxododecanoyl-CoA + NADH + H+ (R04741, EC 1.1.1.211, 1.1.1.35). Catalysed by 3-hydroxyacyl-CoA dehydrogenase: HADH; enoyl-CoA hydratase / 3-hydroxyacyl-CoA dehydrogenase / 3,2-trans-enoyl-CoA isomerase: EHHADH; enoyl-CoA hydratase / long-chain 3-hydroxyacyl-CoA dehydrogenase: HADHA.
12) 3-Oxododecanoyl-CoA <=> Decanoyl-CoA + Acetyl-CoA. Decanoyl-CoA + Acetyl-CoA <=> CoA + 3-Oxododecanoyl-CoA (R04742, EC 2.3.1.16). Catalysed by acetyl-CoA acyltransferase 1: ACAA1.
13) Decanoyl-CoA => trans-Dec-2-enoyl-CoA. Decanoyl-CoA + FAD <=> trans-Dec-2-enoyl-CoA + FADH2 (R04754, EC 1.3.3.6, 1.3.8.7). Catalysed by acyl-CoA oxidase: ACOX1, ACOX3; acyl-CoA dehydrogenase: ACADM.
14) trans-Dec-2-enoyl-CoA <=> (S)-Hydroxydecanoyl-CoA. (S)-Hydroxydecanoyl-CoA <=> trans-Dec-2-enoyl-CoA + H2O (R04744, EC 4.2.1.17). Catalysed by enoyl-CoA hydratase / 3-hydroxyacyl-CoA dehydrogenase / 3,2-trans-enoyl-CoA isomerase: EHHADH; enoyl-CoA hydratase / long-chain 3-hydroxyacyl-CoA dehydrogenase: HADHA.
15) (S)-Hydroxydecanoyl-CoA <=> 3-Oxodecanoyl-CoA. (S)-Hydroxydecanoyl-CoA + NAD+ <=> 3-Oxodecanoyl-CoA + NADH + H+ (R04743, EC 1.1.1.211, 1.1.1.35). Catalysed by 3-hydroxyacyl-CoA dehydrogenase: HADH; enoyl-CoA hydratase / 3-hydroxyacyl-CoA dehydrogenase / 3,2-trans-enoyl-CoA isomerase: EHHADH; enoyl-CoA hydratase / long-chain 3-hydroxyacyl-CoA dehydrogenase: HADHA.
16) 3-Oxodecanoyl-CoA <=> Octanoyl-CoA + Acetyl-CoA. Octanoyl-CoA + Acetyl-CoA <=> CoA + 3-Oxodecanoyl-CoA (R03778, EC 2.3.1.16). Catalysed by acetyl-CoA acyltransferase 1: ACAA1.
17) Octanoyl-CoA => trans-Oct-2-enoyl-CoA. Octanoyl-CoA + FAD <=> trans-Oct-2-enoyl-CoA + FADH2 (R03777, EC 1.3.3.6, 1.3.8.7). Catalysed by acyl-CoA oxidase: ACOX1, ACOX3; acyl-CoA dehydrogenase: ACADM.
18) trans-Oct-2-enoyl-CoA <=> (S)-3-Hydroxyoctanoyl-CoA. (S)-3-Hydroxyoctanoyl-CoA <=> trans-Oct-2-enoyl-CoA + H2O (R04746, EC 4.2.1.17). Catalysed by enoyl-CoA hydratase / 3-hydroxyacyl-CoA dehydrogenase / 3,2-trans-enoyl-CoA isomerase: EHHADH; enoyl-CoA hydratase / long-chain 3-hydroxyacyl-CoA dehydrogenase: HADHA.
19) (S)-3-Hydroxyoctanoyl-CoA <=> 3-Oxooctanoyl-CoA. (S)-3-Hydroxyoctanoyl-CoA + NAD+ <=> 3-Oxooctanoyl-CoA + NADH + H+ (R04745, EC 1.1.1.211, 1.1.1.35). Catalysed by 3-hydroxyacyl-CoA dehydrogenase: HADH; enoyl-CoA hydratase / 3-hydroxyacyl-CoA dehydrogenase / 3,2-trans-enoyl-CoA isomerase: EHHADH; enoyl-CoA hydratase / long-chain 3-hydroxyacyl-CoA dehydrogenase: HADHA.
20) 3-Oxooctanoyl-CoA <=> Hexanoyl-CoA + Acetyl-CoA. Hexanoyl-CoA + Acetyl-CoA <=> CoA + 3-Oxooctanoyl-CoA (R04747, EC 2.3.1.16). Catalysed by acetyl-CoA acyltransferase 1: ACAA1.
21) Hexanoyl-CoA => trans-Hex-2-enoyl-CoA. Hexanoyl-CoA + FAD <=> trans-Hex-2-enoyl-CoA + FADH2 (R04751, EC 1.3.3.6, 1.3.8.1, 1.3.8.5, 1.3.8.7). Catalysed by acyl-CoA oxidase: ACOX1, ACOX3; butyryl-CoA dehydrogenase: ACADS (133228953); acyl-CoA dehydrogenase: ACADM; short-chain 2-methylacyl-CoA dehydrogenase: ACADSB (133239511).
22) trans-Hex-2-enoyl-CoA <=> (S)-Hydroxyhexanoyl-CoA. (S)-Hydroxyhexanoyl-CoA <=> trans-Hex-2-enoyl-CoA + H2O (R04749, EC 4.2.1.17). Catalysed by enoyl-CoA hydratase / 3-hydroxyacyl-CoA dehydrogenase / 3,2-trans-enoyl-CoA isomerase: EHHADH; enoyl-CoA hydratase / long-chain 3-hydroxyacyl-CoA dehydrogenase: HADHA.
23) (S)-Hydroxyhexanoyl-CoA <=> 3-Oxohexanoyl-CoA. (S)-Hydroxyhexanoyl-CoA + NAD+ <=> 3-Oxohexanoyl-CoA + NADH + H+ (R04748, EC 1.1.1.211, 1.1.1.35). Catalysed by 3-hydroxyacyl-CoA dehydrogenase: HADH; enoyl-CoA hydratase / 3-hydroxyacyl-CoA dehydrogenase / 3,2-trans-enoyl-CoA isomerase: EHHADH; enoyl-CoA hydratase / long-chain 3-hydroxyacyl-CoA dehydrogenase: HADHA.
24) 3-Oxohexanoyl-CoA <=> Butanoyl-CoA + Acetyl-CoA. Acetyl-CoA + Butanoyl-CoA <=> CoA + 3-Oxohexanoyl-CoA (R01177, EC 2.3.1.16). Catalysed by acetyl-CoA acyltransferase 1: ACAA1.
25) Butanoyl-CoA => Crotonoyl-CoA. Butanoyl-CoA + FAD <=> FADH2 + Crotonoyl-CoA (R01175, EC 1.3.3.6, 1.3.8.1, 1.3.8.7). Catalysed by acyl-CoA oxidase: ACOX1, ACOX3; butyryl-CoA dehydrogenase: ACADS; acyl-CoA dehydrogenase: ACADM; short-chain 2-methylacyl-CoA dehydrogenase: ACADSB.
26) Crotonoyl-CoA <=> (S)-3-Hydroxybutanoyl-CoA. (S)-3-Hydroxybutanoyl-CoA <=> Crotonoyl-CoA + H2O (R03026, EC 4.2.1.17). Catalysed by enoyl-CoA hydratase / 3-hydroxyacyl-CoA dehydrogenase / 3,2-trans-enoyl-CoA isomerase: EHHADH; enoyl-CoA hydratase / long-chain 3-hydroxyacyl-CoA dehydrogenase: HADHA.
27) (S)-3-Hydroxybutanoyl-CoA <=> Acetoacetyl-CoA. (S)-3-Hydroxybutanoyl-CoA + NAD+ <=> Acetoacetyl-CoA + NADH + H+ (R01975, EC 1.1.1.35). Catalysed by 3-hydroxyacyl-CoA dehydrogenase: HADH; enoyl-CoA hydratase / 3-hydroxyacyl-CoA dehydrogenase / 3,2-trans-enoyl-CoA isomerase: EHHADH.
28) Acetoacetyl-CoA <=> Acetyl-CoA. 2 Acetyl-CoA <=> CoA + Acetoacetyl-CoA (R00238, EC 2.3.1.16). Catalysed by acetyl-CoA acyltransferase 1: ACAA1.

Further reactions:
Hexadecanoic acid <=> Palmitoyl-CoA. ATP + Hexadecanoic acid + CoA <=> AMP + Palmitoyl-CoA + Diphosphate (R01280, EC 6.2.1.3). Catalysed by long-chain-fatty-acid---CoA ligase: ACSL3 (133229696), ACSL5 (133239413), ACSL1 (133239875), ACSL4 (133243033), ACSL6 (133250962).
L-Palmitoylcarnitine => Palmitoyl-CoA. Palmitoyl-CoA + L-Carnitine <=> CoA + L-Palmitoylcarnitine (R01923, EC 2.3.1.21). Catalysed by carnitine O-palmitoyltransferase 1, liver isoform: CPT1A (133241566); carnitine O-palmitoyltransferase 2: CPT2 (133244571); carnitine O-palmitoyltransferase 1, muscle isoform: CPT1B (133248596); carnitine O-palmitoyltransferase 1, brain isoform: CPT1C (133230943).
Glutaryl-CoA => Crotonoyl-CoA. Glutaryl-CoA + FAD <=> FADH2 + Crotonoyl-CoA + CO2 (R02487, EC 1.3.8.6). Catalysed by glutaryl-CoA dehydrogenase: GCDH (133250571).
cis,cis-3,6-Dodecadienoyl-CoA <=> trans,cis-Lauro-2,6-dienoyl-CoA (R04756, EC 5.3.3.8). Catalysed by enoyl-CoA hydratase / 3-hydroxyacyl-CoA dehydrogenase / 3,2-trans-enoyl-CoA isomerase: EHHADH.
Primary alcohol <=> Aldehyde. Primary alcohol + NAD+ <=> Aldehyde + NADH + H+ (R00623, EC 1.1.1.1). Catalysed by S-(hydroxymethyl)glutathione dehydrogenase / alcohol dehydrogenase: ADH5 (133249339); alcohol dehydrogenase 6: 133249336; alcohol dehydrogenase 4: ADH4 (133249337).
Aldehyde <=> Fatty acid. Aldehyde + NAD+ + H2O <=> Fatty acid + NADH + H+ (R00631, EC 1.2.1.3). Catalysed by aldehyde dehydrogenase (NAD+): ALDH3A2 (133232145); aldehyde dehydrogenase family 9 member A1: ALDH9A1 (133237573).
Fatty acid => omega-Hydroxy fatty acid. Fatty acid + Oxygen + [Reduced NADPH---hemoprotein reductase] <=> omega-Hydroxy fatty acid + [Oxidized NADPH---hemoprotein reductase] + H2O (R01348, EC 1.14.14.80). Catalysed by long-chain fatty acid omega-monooxygenase: 133249277.

This pathway is Fatty acid degradation - Bos javanicus (banteng).
KEGG pathway bjv00071
Class: Metabolism > Lipid metabolism

Modules complete in this genome:
beta-Oxidation, acyl-CoA synthesis (M00086)
beta-Oxidation (M00087)
